Starch metabolism in Actinobaculum massiliense FC3
Subsystem of EMBL GEMs Actinobaculum massiliense FC3, a genome-scale metabolic model of Actinobaculum massiliense FC3. It holds 3 reactions and 2 genes.
The model file names no subsystems; reactions are grouped by the subsystem or pathway that their identifiers have in BiGG, VMH, KEGG or MetaCyc, so a group may be only a fragment of its pathway.

1. Starch hydrolysis by alpha-1,4-amylase and alpha-1,6 pullulanase (AMYe)
   499 H2O + Starch n=1200 repeat units (300 repeat units amylose, 900 repeat units amylopectin, corresponds to potatoe starch) -> 100 D-Glucose + 100 Maltose + 300 Maltotriose  (extracellular space)
   Genes: WP_007000698.1 and WP_007001702.1

2. Amylose hydrolysis by alpha-1,4-amylase (AMYLe)
   199 H2O + Amylose (n=300 repeat units, alpha-1,4-glc) -> 100 D-Glucose + 100 Maltose  (extracellular space)
   Genes: WP_007000698.1

3. Pullulane hydrolysis by alpha-1,6 pullulanase and ? (PULLe)
   399 H2O + Pullulan (n=1200 repeat units, alpha-1,4 and alph-1,6 bounds) -> 400 Maltotriose  (extracellular space)
   Genes: WP_007001702.1